MapMan bin: Lipid metabolism > fatty acid biosynthesis > plastidial fatty acid synthase (ptFAS) system > termination of fatty acid chains
Species: Cucumis sativus L.
Database: MapMan bin assignment (PLAZA 5.0)
Identifier: 5.1.4.7
Parent bin: Lipid metabolism > fatty acid biosynthesis > plastidial fatty acid synthase (ptFAS) system
Child terms with annotated genes: Lipid metabolism > fatty acid biosynthesis > plastidial fatty acid synthase (ptFAS) system > termination of fatty acid chains > oleoyl-ACP thioesterase (FATA) (1); Lipid metabolism > fatty acid biosynthesis > plastidial fatty acid synthase (ptFAS) system > termination of fatty acid chains > palmitoyl-ACP thioesterase (FATB) (3)

Lipid metabolism > fatty acid biosynthesis > plastidial fatty acid synthase (ptFAS) system > termination of fatty acid chains > oleoyl-ACP thioesterase (FATA) (1):
- CsaV3_7G026160

Lipid metabolism > fatty acid biosynthesis > plastidial fatty acid synthase (ptFAS) system > termination of fatty acid chains > palmitoyl-ACP thioesterase (FATB) (3):
CsaV3_1G009790, CsaV3_1G030920, CsaV3_2G002490
